Organism: Laceyella sacchari FBKL4.010, genome GCA_002893785.1 (Bacilli); 6 of 10 orthologous groups of one pathway present.

- AcoB, Pyruvate/2-oxoglutarate/acetoin dehydrogenase complex, dehydrogenase (E1) component, beta subunit (COG0022; EC 1.2.4.1): C1X05_06735 (AUS08559.1, 327 aa), C1X05_13640 (AUS09757.1, 335 aa), C1X05_13835 (AUS09792.1, 326 aa)
- AceF, Pyruvate/2-oxoglutarate dehydrogenase complex, dihydrolipoamide acyltransferase (E2) component (COG0508; EC 2.3.1.12): C1X05_06740 (AUS08560.1, 441 aa), C1X05_13635 (AUS09756.1, 414 aa), C1X05_13830 (AUS09791.1, 429 aa)
- PorA, Pyruvate:ferredoxin oxidoreductase or related 2-oxoacid:ferredoxin oxidoreductase, alpha subunit (COG0674; EC 1.2.7.1): C1X05_09520 (AUS09062.1, 586 aa)
- PorB, Pyruvate:ferredoxin oxidoreductase or related 2-oxoacid:ferredoxin oxidoreductase, beta subunit (COG1013; EC 1.2.7.1): C1X05_09515 (AUS09061.1, 288 aa)
- PorG, Pyruvate:ferredoxin oxidoreductase or related 2-oxoacid:ferredoxin oxidoreductase, gamma subunit (COG1014; EC 1.2.7.1): C1X05_09520 (AUS09062.1, 586 aa)
- AcoA, TPP-dependent pyruvate or acetoin dehydrogenase subunit alpha (COG1071; EC 1.2.4.1): C1X05_06730 (AUS08558.1, 329 aa), C1X05_13645 (AUS10502.1, 351 aa), C1X05_13840 (AUS09793.1, 367 aa)
Not found in this genome: PorD (COG1144), PflD (COG1882), AceE (COG2609), PDC1 (COG3961)

Pathway or system: Pyruvate oxidation.
